Hexose metabolism in Methylorubrum populi BJ001

Class: Carbohydrate metabolism. Proteins placed by automatic annotation (unreviewed entries).

Member: aldose 1-epimerase (EC 5.1.3.3). Genes: Mpop_2993 (B1ZFJ5)
  alpha-D-glucose = beta-D-glucose [RHEA:10264]
